L-methionine biosynthesis via de novo pathway in Micromonas commoda

Class: Amino-acid biosynthesis. Proteins placed by automatic annotation (unreviewed entries).

Sub-pathway: L-homoserine from L-aspartate
Step 1 of 3: aspartate kinase (EC 2.7.2.4). Genes: MICPUN_77518 (C1FDY8)
  L-aspartate + ATP = 4-phospho-L-aspartate + ADP [RHEA:23776]
Step 1 of 3: aspartate kinase (EC 2.7.2.4); homoserine dehydrogenase (EC 1.1.1.3). Genes: MICPUN_88465 (C1EGY7)
  L-aspartate + ATP = 4-phospho-L-aspartate + ADP [RHEA:23776]
  L-homoserine + NADP(+) = L-aspartate 4-semialdehyde + NADPH + H(+) [RHEA:15761]
Step 2 of 3: aspartate-semialdehyde dehydrogenase (EC 1.2.1.11). Genes: MICPUN_51542 (C1FDY1)
  L-aspartate 4-semialdehyde + phosphate + NADP(+) = 4-phospho-L-aspartate + NADPH + H(+) [RHEA:24284]
Step 3 of 3: homoserine dehydrogenase (EC 1.1.1.3). Genes: MICPUN_95208 (C1FI52)
  L-homoserine + NADP(+) = L-aspartate 4-semialdehyde + NADPH + H(+) [RHEA:15761]

Not placed at a step:
Other members. Genes: MICPUN_105867 (C1EAX2)
